D-glucarate degradation in Streptomyces himastatinicus ATCC 53653

Class: Carbohydrate acid metabolism. Proteins placed by automatic annotation (unreviewed entries).

Sub-pathway: 2,5-dioxopentanoate from D-glucarate
Step 2 of 2: 5-dehydro-4-deoxyglucarate dehydratase (EC 4.2.1.41). Genes: SSOG_06794 (D9WC32), SSOG_01819 (D9WSG6), SSOG_04093 (D9WUE4)
  5-dehydro-4-deoxy-D-glucarate + H(+) = 2,5-dioxopentanoate + CO2 + H2O [RHEA:24608]
